Biotin biosynthesis in Sodalis glossinidius str. 'morsitans'

Class: Cofactor biosynthesis. Proteins placed by automatic annotation (unreviewed entries).

Sub-pathway: 7,8-diaminononanoate from 8-amino-7-oxononanoate (SAM route)
Step 1 of 1: adenosylmethionine--8-amino-7-oxononanoate transaminase (EC 2.6.1.62). Genes: bioA (SG0902, Q2NUJ8)
  (8S)-8-amino-7-oxononanoate + S-adenosyl-L-methionine = S-adenosyl-4-methylsulfanyl-2-oxobutanoate + (7R,8S)-7,8-diammoniononanoate [RHEA:16861]

Sub-pathway: biotin from 7,8-diaminononanoate
Step 1 of 2: dethiobiotin synthase (EC 6.3.3.3). Genes: bioD (SG1466, Q2NSY4), bioD (SG0906, Q2NUJ4)
  (7R,8S)-7,8-diammoniononanoate + CO2 + ATP = (4R,5S)-dethiobiotin + ADP + phosphate + 3 H(+) [RHEA:15805]

Not placed at a step:
Member: enoyl-[acyl-carrier-protein] reductase (NADH) (EC 1.3.1.9). Genes: SG1513 (Q2NST7)
  a 2,3-saturated acyl-[ACP] + NAD(+) = a (2E)-enoyl-[ACP] + NADH + H(+) [RHEA:10240]
Member: malonyl-[acyl-carrier protein] O-methyltransferase (EC 2.1.1.197). Genes: bioC (SG0905, Q2NUJ5)
  malonyl-[ACP] + S-adenosyl-L-methionine = malonyl-[ACP] methyl ester + S-adenosyl-L-homocysteine [RHEA:17105]
